# NPR2
Organism: Pan troglodytes

Ligands in cell-cell communication lists:
NPPA: listed by ConnectomeDB2025; inferred from the human pair; PMID 1309330
NPPB: listed by ConnectomeDB2025; inferred from the human pair; PMID 2570358
NPPC: listed by ConnectomeDB2025; inferred from the human pair; PMID 12709393, 1309330, 1672777, 19805384